EMBL GEMs Cellulomonas carbonis T26: PHAs Metabolism
Organism: Cellulomonas carbonis T26
8 reactions and 1 gene.
The model file names no subsystems; reactions are grouped by the subsystem or pathway that their identifiers have in BiGG, VMH, KEGG or MetaCyc, so a group may be only a fragment of its pathway.

reaction | equation | compartment | EC | gene rule | PMID
3 Hydroxyacyl ACPCoA Transacylase | (R)-3-Hydroxydodecanoyl-[acyl-carrier protein] + CoA <-> Acyl carrier protein + (R)-3-Hydroxydodecanoyl-CoA | cytosol | - | - | -
3 Hydroxyacyl ACPCoA Transacylase | (R)-3-Hydroxytetradecanoyl-[acyl-carrier protein] + CoA <-> Acyl carrier protein + (R)-3-hydroxytetradecanoyl-coa | cytosol | - | - | -
3 Hydroxyacyl ACPCoA Transacylase | (R)-3-Hydroxyhexanoyl-[acyl-carrier protein] + CoA <-> Acyl carrier protein + (R)-Hydroxyhexanoyl-CoA | cytosol | - | - | -
3 Hydroxyacyl ACPCoA Transacylase | (R)-3-Hydroxyoctanoyl-[acyl-carrier protein] + CoA <-> Acyl carrier protein + (R)-Hydroxyoctanoyl-CoA | cytosol | - | - | -
3R  3 Hydroxyacyl CoANADP oxidoreductase | 3-Oxooctanoyl-CoA + H+ + NADPH <-> NADP+ + (R)-Hydroxyoctanoyl-CoA | cytosol | 1.1.1.36 | WP_043607519.1 | -
3R  3 Hydroxyacyl CoANADP oxidoreductase | 3-Oxohexanoyl-CoA + H+ + NADPH <-> NADP+ + (R)-Hydroxyhexanoyl-CoA | cytosol | 1.1.1.36 | WP_043607519.1 | -
3R  3 Hydroxyacyl CoANADP oxidoreductase | 3-Oxotetradecanoyl-CoA + H+ + NADPH <-> NADP+ + (R)-3-hydroxytetradecanoyl-coa | cytosol | 1.1.1.36 | WP_043607519.1 | -
R  Hydroxyacyl CoANADP oxidoreductase | 3-Oxododecanoyl-CoA + H+ + NADPH <-> NADP+ + (R)-3-Hydroxydodecanoyl-CoA | cytosol | - | WP_043607519.1 | -